Pathway: Pyrimidine metabolism - Chlamydia pneumoniae TW-183
KEGG pathway cpt00240
Organism: Chlamydia pneumoniae TW-183 (Prokaryotes > Bacteria > Chlamydiota > Chlamydia)
Projected from a reference pathway through KEGG orthologs, so not all of it need apply to this organism.
Class: Metabolism > Nucleotide metabolism

Pyrimidine ribonucleotide biosynthesis, UMP => UDP/UTP,CDP/CTP (module M00052, complete in this genome):
Step 1: UMP <=> UDP. ATP + UMP <=> ADP + UDP (R00158, EC 2.7.4.22). Catalysed by uridylate kinase: CpB0725.
Step 2: UDP <=> UTP. ATP + UDP <=> ADP + UTP (R00156, EC 2.7.4.6). Catalysed by nucleoside-diphosphate kinase: CpB0645.
Step 3: UTP => CTP. ATP + UTP + Ammonia <=> ADP + Orthophosphate + CTP (R00571, EC 6.3.4.2). Catalysed by CTP synthase: CpB0242. Alternatively: ATP + UTP + L-Glutamine + H2O <=> ADP + Orthophosphate + CTP + L-Glutamate (R00573, EC 6.3.4.2). Catalysed by CTP synthase: CpB0242.
Step 4: CTP <=> CDP. ATP + CDP <=> ADP + CTP (R00570, EC 2.7.4.6). Catalysed by nucleoside-diphosphate kinase: CpB0645.

Deoxyribonucleotide biosynthesis, ADP/GDP/CDP/UDP => dATP/dGTP/dCTP/dUTP (module M00053, complete in this genome):
Step 1: ADP => dADP. dADP + Thioredoxin disulfide + H2O <=> Thioredoxin + ADP (R02017, EC 1.17.4.1). Catalysed by ribonucleoside-diphosphate reductase alpha chain: CpB1021; ribonucleoside-diphosphate reductase beta chain: CpB1022.
Step 2: dADP => dATP. ATP + dADP <=> ADP + dATP (R01137, EC 2.7.4.6). Catalysed by nucleoside-diphosphate kinase: CpB0645.
Step 3: New starting compound: GDP => dGDP. dGDP + Thioredoxin disulfide + H2O <=> GDP + Thioredoxin (R02019, EC 1.17.4.1). Catalysed by ribonucleoside-diphosphate reductase alpha chain: CpB1021; ribonucleoside-diphosphate reductase beta chain: CpB1022.
Step 4: dGDP => dGTP. ATP + dGDP <=> ADP + dGTP (R01857, EC 2.7.4.6). Catalysed by nucleoside-diphosphate kinase: CpB0645.
Step 5: New starting compound: CDP => dCDP. dCDP + Thioredoxin disulfide + H2O <=> Thioredoxin + CDP (R02024, EC 1.17.4.1). Catalysed by ribonucleoside-diphosphate reductase alpha chain: CpB1021; ribonucleoside-diphosphate reductase beta chain: CpB1022.
Step 6: dCDP <=> dCTP. ATP + dCDP <=> ADP + dCTP (R02326, EC 2.7.4.6). Catalysed by nucleoside-diphosphate kinase: CpB0645.
Step 7: New starting compound: UDP => dUDP. dUDP + Thioredoxin disulfide + H2O <=> Thioredoxin + UDP (R02018, EC 1.17.4.1). Catalysed by ribonucleoside-diphosphate reductase alpha chain: CpB1021; ribonucleoside-diphosphate reductase beta chain: CpB1022.
Step 8: dUDP <=> dUTP. ATP + dUDP <=> ADP + dUTP (R02331, EC 2.7.4.6). Catalysed by nucleoside-diphosphate kinase: CpB0645.

Pyrimidine deoxyribonucleotide biosynthesis, UDP => dTTP (module M00938, partly present):
Step 1: UDP => dUDP. Reaction R02018 (CpB1021, CpB1022), as in step 7 of module M00053.
Step 2: dUDP <=> dUTP. Reaction R02331 (CpB0645), as in step 8 of module M00053.
Step 3: dUTP => dUMP. dUTP + H2O <=> dUMP + Diphosphate (R02100, EC 3.6.1.23). Catalysed by dUTP diphosphatase: CpB0060.
Step 4: dUMP => dTMP. Reaction R02101 or R06613. No gene is listed for this step.
Step 5: dTMP => dTDP. ATP + dTMP <=> ADP + dTDP (R02094, EC 2.7.4.9). Catalysed by dTMP kinase: CpB0280.
Step 6: dTDP <=> dTTP. ATP + dTDP <=> ADP + dTTP (R02093, EC 2.7.4.6). Catalysed by nucleoside-diphosphate kinase: CpB0645.

Further reactions:
  Orotate + 5-Phospho-alpha-D-ribose 1-diphosphate <=> Orotidine 5'-phosphate. Orotidine 5'-phosphate + Diphosphate <=> Orotate + 5-Phospho-alpha-D-ribose 1-diphosphate (R01870, EC 2.4.2.10). Catalysed by orotate phosphoribosyltransferase: CpB0632.
  UMP => Uridine. UMP + H2O <=> Uridine + Orthophosphate (R00963, EC 3.1.3.5). Catalysed by 5'/3'-nucleotidase: surE (CpB0269).
  Uridine => UMP. ATP + Uridine <=> ADP + UMP (R00964, EC 2.7.1.48). Catalysed by uridine kinase: CpB0763.
  Uridine => UMP. UTP + Uridine <=> UDP + UMP (R00967). Catalysed by uridine kinase: CpB0763.
  Uridine => UMP. GTP + Uridine <=> GDP + UMP (R00968, EC 2.7.1.48). Catalysed by uridine kinase: CpB0763.
  Uridine => UMP. ITP + Uridine <=> IDP + UMP (R00970). Catalysed by uridine kinase: CpB0763.
  Uridine => UMP. dGTP + Uridine <=> dGDP + UMP (R01880). Catalysed by uridine kinase: CpB0763.
  Uridine => UMP. dTTP + Uridine <=> dTDP + UMP (R02097). Catalysed by uridine kinase: CpB0763.
  Uridine => UMP. dCTP + Uridine <=> dCDP + UMP (R02327). Catalysed by uridine kinase: CpB0763.
  Uridine => UMP. dUTP + Uridine <=> dUDP + UMP (R02332). Catalysed by uridine kinase: CpB0763.
  dUMP => dUDP. ATP + dUMP <=> ADP + dUDP (R02098, EC 2.7.4.9). Catalysed by dTMP kinase: CpB0280.
  dUMP => Deoxyuridine. dUMP + H2O <=> Deoxyuridine + Orthophosphate (R02102, EC 3.1.3.5). Catalysed by 5'/3'-nucleotidase: surE.
  dTMP => Thymidine. dTMP + H2O <=> Thymidine + Orthophosphate (R01569, EC 3.1.3.5). Catalysed by 5'/3'-nucleotidase: surE.
  dTTP => dTMP. dTTP + H2O <=> dTMP + Diphosphate (R11323, EC 3.6.1.-). Catalysed by nucleoside triphosphate pyrophosphatase: CpB0026.
  UTP => UMP. UTP + H2O <=> UMP + Diphosphate (R00662, EC 3.6.1.-). Catalysed by nucleoside triphosphate pyrophosphatase: CpB0026.
  CTP => CMP. CTP + H2O <=> CMP + Diphosphate (R00515, EC 3.6.1.-). Catalysed by nucleoside triphosphate pyrophosphatase: CpB0026.
  Cytidine => CMP. ATP + Cytidine <=> ADP + CMP (R00513, EC 2.7.1.48). Catalysed by uridine kinase: CpB0763.
  CMP => Cytidine. CMP + H2O <=> Cytidine + Orthophosphate (R00511, EC 3.1.3.5). Catalysed by 5'/3'-nucleotidase: surE.
  Cytidine => CMP. UTP + Cytidine <=> UDP + CMP (R00516). Catalysed by uridine kinase: CpB0763.
  CMP <=> CDP. ATP + CMP <=> ADP + CDP (R00512, EC 2.7.4.25). Catalysed by CMP/dCMP kinase: CpB0590.
  dCMP => Deoxycytidine. dCMP + H2O <=> Deoxycytidine + Orthophosphate (R01664, EC 3.1.3.5). Catalysed by 5'/3'-nucleotidase: surE.
  dCMP <=> dCDP. ATP + dCMP <=> ADP + dCDP (R01665, EC 2.7.4.25). Catalysed by CMP/dCMP kinase: CpB0590.
  2'-Deoxy-5-hydroxymethylcytidine-5'-diphosphate => 2'-Deoxy-5-hydroxymethylcytidine-5'-triphosphate. 2'-Deoxy-5-hydroxymethylcytidine-5'-diphosphate + ATP <=> 2'-Deoxy-5-hydroxymethylcytidine-5'-triphosphate + ADP (R00139, EC 2.7.4.6). Catalysed by nucleoside-diphosphate kinase: CpB0645.
  dCTP => dUTP. dCTP + H2O <=> dUTP + Ammonia (R02325, EC 3.5.4.13). Catalysed by dCTP deaminase: CpB0404.
  Cytidine => CMP. GTP + Cytidine <=> GDP + CMP (R00517, EC 2.7.1.48). Catalysed by uridine kinase: CpB0763.
  Cytidine => CMP. dATP + Cytidine <=> dADP + CMP (R01548). Catalysed by uridine kinase: CpB0763.
  Cytidine => CMP. dGTP + Cytidine <=> dGDP + CMP (R02091). Catalysed by uridine kinase: CpB0763.
  Cytidine => CMP. dCTP + Cytidine <=> dCDP + CMP (R02371). Catalysed by uridine kinase: CpB0763.
  Cytidine => CMP. dUTP + Cytidine <=> dUDP + CMP (R02372). Catalysed by uridine kinase: CpB0763.
  3'-UMP => Uridine. 3'-UMP + H2O <=> Uridine + Orthophosphate (R01877, EC 3.1.3.6). Catalysed by 5'/3'-nucleotidase: surE.
  3'-CMP => Cytidine. 3'-CMP + H2O <=> Cytidine + Orthophosphate (R02370, EC 3.1.3.6). Catalysed by 5'/3'-nucleotidase: surE.

Compounds on the reference map, across all species:
UDP; DNA; RNA; CMP; CTP; L-Glutamine; UTP; Urea; beta-Alanine; UMP; Uracil; CDP; 5-Phospho-alpha-D-ribose 1-diphosphate; Carbamoyl phosphate; Thymine; Thymidine; 3-Oxopropanoate; dCMP; Orotate; Uridine; (S)-Dihydroorotate; dTDP; dTMP; dUMP; Cytosine; Malonate; 5,6-Dihydrouracil; N-Carbamoyl-L-aspartate; dCTP; dTTP; dUTP; Cytidine; Deoxyuridine; 2-Deoxy-D-ribose 1-phosphate; dCDP; Barbiturate; Deoxycytidine; 3',5'-Cyclic CMP; 3-Hydroxypropanoate; Orotidine 5'-phosphate; Pseudouridine 5'-phosphate; (R)-3-Amino-2-methylpropanoate; dUDP; 3'-UMP; Carbamate; Pseudouridine; Methylmalonate; 2',3'-Cyclic CMP; 2',3'-Cyclic UMP; 5-Methylcytosine; 3-Ureidopropionate; 5-Hydroxymethyldeoxycytidylate; 5-Methylbarbiturate; 3'-CMP; P1,P4-Bis(5'-uridyl) tetraphosphate; 2'-Deoxy-5-hydroxymethylcytidine-5'-diphosphate; 2'-Deoxy-5-hydroxymethylcytidine-5'-triphosphate; 3-Oxo-3-ureidopropanoate; (Z)-3-Ureidoacrylate peracid; (Z)-3-Peroxyaminoacrylate; Aminoacrylate; Ureidoacrylate; 3-Oxo-3-ureidoisobutyrate; (R)-5,6-Dihydrothymine; (R)-3-Ureidoisobutyrate; 3',5'-Cyclic UMP

Modules complete in this genome:
  Pyrimidine ribonucleotide biosynthesis, UMP => UDP/UTP,CDP/CTP (M00052)
  Deoxyribonucleotide biosynthesis, ADP/GDP/CDP/UDP => dATP/dGTP/dCTP/dUTP (M00053)

Related pathways:
  Pentose phosphate pathway; Alanine, aspartate and glutamate metabolism; Valine, leucine and isoleucine degradation
